Organism: Lactuca sativa
Source: MapMan bin assignment (PLAZA 5.0)

Genes assigned to this bin (4):
Lsat_1_v5_gn_3_47181, Lsat_1_v5_gn_6_112181, Lsat_1_v5_gn_4_164841, Lsat_1_v5_gn_2_84821

MapMan bin: Cell wall organisation > cellulose > cellulose synthase complex (CSC) > microtubule-dependent CSC insertion > microtubule-interacting protein (CC)
Identifier: 21.1.1.4.1
Parent bin: Cell wall organisation > cellulose > cellulose synthase complex (CSC) > microtubule-dependent CSC insertion
